Sphingolipid biosynthesis in Phaseolus vulgaris

Organism: Phaseolus vulgaris. PlantSEED functional roles with their genes and reactions; genes were assigned by protein similarity to curated Arabidopsis enzymes.

Serine palmitoyltransferase (EC 2.3.1.50)
  genes: Phvul.004G071100.1
  L-Serine + H+ + Palmitoyl-CoA <=> CoA + CO2 + 3-Dehydrosphinganine
3-dehydrosphinganine reductase (EC 1.1.1.102)
  genes: Phvul.006G152000.1
  NADP + Sphinganine <=> NADPH + H+ + 3-Dehydrosphinganine
Sphinganine kinase (EC 2.7.1.91)
  genes: Phvul.002G222800.1, Phvul.006G191800.1
  ATP + Sphinganine <=> ADP + H+ + Sphinganine 1-phosphate
Sphinganine C(4)-monooxygenase (EC 1.14.13.169)
  genes: Phvul.002G086100.1, Phvul.007G085500.1
  NADPH + O2 + H+ + Sphinganine => H2O + NADP + Phytosphingosine
Dihydrosphingosine delta-4 desaturase (EC 1.14.99.-)
  genes: Phvul.006G187100.1
  Glucosyl-Ceramides <=> 2 H+ + Glucosyl-Cermaides
Inositol-phosphorylceramide synthase (EC 2.7.8.-)
  genes: Phvul.010G075100.1, Phvul.008G112500.1
  L-1-phosphatidyl-inositols + Plant-Ceramides-I <=> 1,2-Diacyl-sn-glycerol + Inositolphosphoryl-Ceramides
Monooxygenase
  genes: Phvul.007G016700.1
  Plant-Ceramides-I <=> Plant-Ceramides-II
Delta-8-sphingolipid desaturase (EC 1.14.19.4)
  genes: Phvul.002G086300.1, Phvul.003G049200.1, Phvul.001G036200.1
  Plant-Ceramides-III <=> 2 H+ + Plant-Ceramides-IV
Ceramide kinase (EC 2.7.1.138)
  genes: Phvul.005G009000.1
  ATP + Plant-Ceramides-I <=> ADP + H+ + Plant-Ceramide-Phosphate

Class: Lipids

MetaCyc pathways covered: sphingolipid biosynthesis (plants)